Organism: Cuculus canorus. Proteins placed by automatic annotation (unreviewed entries).

Sub-pathway: CTP from UDP
Step 2 of 2: CTP synthase (glutamine hydrolyzing) (EC 6.3.4.2). Genes: N303_05042 (A0A091GBP6)
  UTP + L-glutamine + ATP + H2O = CTP + L-glutamate + ADP + phosphate + 2 H(+) [RHEA:26426]

Pathway: CTP biosynthesis via de novo pathway (pyrimidine metabolism) in Cuculus canorus.
